S-adenosylmethioninamine biosynthesis in Kushneria phosphatilytica

Class: Amine and polyamine biosynthesis. Proteins placed by automatic annotation (unreviewed entries).

Sub-pathway: S-adenosylmethioninamine from S-adenosyl-L-methionine
Step 1 of 1: adenosylmethionine decarboxylase (EC 4.1.1.50). Genes: speD (FY550_05140, A0A1S1NYB0)
  S-adenosyl-L-methionine + H(+) = S-adenosyl 3-(methylsulfanyl)propylamine + CO2 [RHEA:15981]
